N(7)-methylguanine-tRNA biosynthesis in Nocardioides seonyuensis

Class: tRNA modification. Proteins placed by automatic annotation (unreviewed entries).

Member: tRNA (guanine(46)-N(7))-methyltransferase (EC 2.1.1.33). Genes: trmB (EXE58_04230, A0A4P7IKM8)
  guanosine(46) in tRNA + S-adenosyl-L-methionine = N(7)-methylguanosine(46) in tRNA + S-adenosyl-L-homocysteine [RHEA:42708]
